Organism: Populus trichocarpa
Source: MapMan bin assignment (PLAZA 5.0)

Bifunctional dehydrogenase and glyoxylate reductase (3):
Potri.003G038450, LOC112327026, LOC7469356

MapMan bin: Amino acid metabolism > degradation > gamma-aminobutyrate (GABA) > gamma-hydroxybutyrate formation
Identifier: 4.2.2.3
Parent bin: Amino acid metabolism > degradation > gamma-aminobutyrate (GABA)
Child terms with annotated genes: Amino acid metabolism > degradation > gamma-aminobutyrate (GABA) > gamma-hydroxybutyrate formation > bifunctional gamma-hydroxybutyrate dehydrogenase and glyoxylate reductase (3)
